Organism: Pseudoduganella violacea. Proteins placed by automatic annotation (unreviewed entries).

Sub-pathway: dinitrogen from nitrate
Step 4 of 4: nitrous-oxide reductase (EC 1.7.2.4). Genes: nosZ (FHS03_004577, A0A7W5BE42)
  N2 + 2 Fe(III)-[cytochrome c] + H2O = nitrous oxide + 2 Fe(II)-[cytochrome c] + 2 H(+) [RHEA:43108]

Pathway: nitrate reduction (denitrification) (nitrogen metabolism) in Pseudoduganella violacea.
